A KEGG organism pathway
Organism: Mycolicibacterium mageritense (Prokaryotes > Bacteria > Actinomycetota > Mycolicibacterium)
Derived from the reference map by orthology, which does not show that the pathway is active here.

## Reactions
  2,5-Dioxopentanoate => 2-Oxoglutarate. 2,5-Dioxopentanoate + NADP+ + H2O <=> 2-Oxoglutarate + NADPH + H+ (R00264, EC 1.2.1.26). Catalysed by 2,5-dioxopentanoate dehydrogenase: MMAGJ_32690.
  D-Arginine => D-Ornithine. D-Arginine + H2O <=> D-Ornithine + Urea (R02458, EC 3.5.3.10). Catalysed by guanidinobutyrase / D-arginase: speB_2 (MMAGJ_39620), speB_3 (MMAGJ_62780), speB_5 (MMAGJ_66140).
  L-Alanine <=> D-Alanine (R00401, EC 5.1.1.1). Catalysed by alanine racemase: alr (MMAGJ_44460).
  D-Alanine => D-Alanyl-D-alanine. ATP + 2 D-Alanine <=> ADP + Orthophosphate + D-Alanyl-D-alanine (R01150, EC 6.3.2.4). Catalysed by D-alanine-D-alanine ligase: ddl (MMAGJ_53780).
  D-Glutamine => D-Glutamate. D-Glutamine + H2O <=> D-Glutamate + Ammonia (R01579, EC 3.5.1.2). Catalysed by glutaminase: MMAGJ_01930, glsA (MMAGJ_70210); phosphoribosylformylglycinamidine synthase subunit PurQ / glutaminase: purQ (MMAGJ_12990).
  D-Glutamate => UDP-N-acetylmuramoyl-L-alanyl-D-glutamate. ATP + UDP-N-acetylmuramoyl-L-alanine + D-Glutamate <=> ADP + Orthophosphate + UDP-N-acetylmuramoyl-L-alanyl-D-glutamate (R02783, EC 6.3.2.9). Catalysed by UDP-N-acetylmuramoylalanine--D-glutamate ligase: murD (MMAGJ_71970).
  L-Glutamate <=> D-Glutamate (R00260, EC 5.1.1.3). Catalysed by glutamate racemase: murI_1 (MMAGJ_01720), murI_2 (MMAGJ_06610).
  LL-2,6-Diaminoheptanedioate <=> meso-2,6-Diaminoheptanedioate (R02735, EC 5.1.1.7). Catalysed by diaminopimelate epimerase: dapF (MMAGJ_57230).
  meso-2,6-Diaminoheptanedioate => L-Lysine. meso-2,6-Diaminoheptanedioate <=> L-Lysine + CO2 (R00451, EC 4.1.1.20). Catalysed by diaminopimelate decarboxylase: lysA_1 (MMAGJ_02210), lysA_2 (MMAGJ_07290), MMAGJ_31810, lysA_3 (MMAGJ_53030), lysA_4 (MMAGJ_67010).

Name of this pathway: D-Amino acid metabolism - Mycolicibacterium mageritense
KEGG pathway mmat00470
Class: Metabolism > Metabolism of other amino acids
